Pyridoxal phosphate biosynthesis in Granulicella tundricola MP5ACTX9

Genome GCF_000178975.2 (Acidobacteriota); 4 of 8 orthologous groups present.

- dxs, Deoxyxylulose-5-phosphate synthase (COG1154; EC 2.2.1.7): ACIX9_RS13650 (WP_013581075.1, 629 aa)
  D-glyceraldehyde 3-phosphate + pyruvate + H(+) = 1-deoxy-D-xylulose 5-phosphate + CO2
- pdxH, Pyridoxine/pyridoxamine 5'-phosphate oxidase (COG0259; EC 1.4.3.5): ACIX9_RS12480 (WP_013580849.1, 205 aa)
  (1) pyridoxamine 5'-phosphate + O2 + H2O = pyridoxal 5'-phosphate + H2O2 + NH4(+). (2) pyridoxine 5'-phosphate + O2 = pyridoxal 5'-phosphate + H2O2
- SNZ1, Pyridoxal 5'-phosphate synthase subunit PdxS (COG0214; EC 4.3.3.6): ACIX9_RS07540 (WP_013579883.1, 316 aa)
  aldehydo-D-ribose 5-phosphate + D-glyceraldehyde 3-phosphate + L-glutamine = pyridoxal 5'-phosphate + L-glutamate + phosphate + 3 H2O + H(+)
- SNZ2, Pyridoxal 5'-phosphate synthase subunit PdxT (glutamine amidotransferase) (COG0311; EC 4.3.3.6): ACIX9_RS07510 (WP_041597527.1, 200 aa)
  aldehydo-D-ribose 5-phosphate + D-glyceraldehyde 3-phosphate + L-glutamine = pyridoxal 5'-phosphate + L-glutamate + phosphate + 3 H2O + H(+)
Not found in this genome: PdxB (COG1052), pdxA (COG1995), pdxJ (COG0854), pdxK (COG2240)
